Phenylalanine metabolism - Folsomia candida
KEGG pathway fcd00360
Organism: Folsomia candida (Eukaryotes > Animals > other Arthropods > Springtails)
Genes are placed on KEGG's reference pathway by orthology. The organism may not use every step.
Class: Metabolism > Amino acid metabolism

[Reactions]
- Phenylpyruvate <=> L-Phenylalanine. L-Phenylalanine + 2-Oxoglutarate <=> Phenylpyruvate + L-Glutamate (R00694, EC 2.6.1.1, 2.6.1.5). Catalysed by tyrosine aminotransferase: 110847676, 110855229; aspartate aminotransferase, cytoplasmic: Got1 (110860549); aspartate aminotransferase, mitochondrial: Got2 (110858461).
- Phenylpyruvate => 2-Hydroxyphenylacetate. Phenylpyruvate + Oxygen <=> 2-Hydroxyphenylacetate + CO2 (R01372, EC 1.13.11.27). Catalysed by 4-hydroxyphenylpyruvate dioxygenase: 110858088, 110861913.
- Phenylacetaldehyde <=> Phenylacetic acid. Phenylacetaldehyde + NAD+ + H2O <=> Phenylacetic acid + NADH + H+ (R02536, EC 1.2.1.5). Catalysed by aldehyde dehydrogenase (NAD(P)+): 110852080, 110852251.
- Phenylacetaldehyde <=> Phenylacetic acid. Phenylacetaldehyde + NADP+ + H2O <=> Phenylacetic acid + NADPH + H+ (R02537, EC 1.2.1.5). Catalysed by aldehyde dehydrogenase (NAD(P)+): 110852080, 110852251.
- 2-Phenylacetamide => Phenylacetic acid. 2-Phenylacetamide + H2O <=> Phenylacetic acid + Ammonia (R02540, EC 3.5.1.4). Catalysed by amidase: 110852038.
- L-Phenylalanine => Phenethylamine. L-Phenylalanine <=> Phenethylamine + CO2 (R00699, EC 4.1.1.28). Catalysed by aromatic-L-amino-acid/L-tryptophan decarboxylase: 110847999, 110857513.
- Phenethylamine <=> Phenylacetaldehyde. Phenethylamine + Oxygen + H2O <=> Phenylacetaldehyde + Ammonia + Hydrogen peroxide (R02613, EC 1.4.3.21). Catalysed by primary-amine oxidase: 110842078, 110842576, 110845559, 110845637, 110846525, 110847125, 110850435, 110852156, 110856344, 110856346, 110857450, 110857933, 110860099, 110862383, 110862987.
- L-Phenylalanine => L-Tyrosine. Tetrahydrobiopterin + L-Phenylalanine + Oxygen <=> Dihydrobiopterin + L-Tyrosine + H2O (R01795, EC 1.14.16.1). Catalysed by phenylalanine-4-hydroxylase: 110853633.
